Organism: Raoultella ornithinolytica B6, genome GCF_000367425.1 (Gammaproteobacteria); 9 of 9 orthologous groups of one pathway present.

- LpxA, Acyl-[acyl carrier protein]--UDP-N-acetylglucosamine O-acyltransferase (COG1043; EC 2.3.1.129): RORB6_RS14210 (WP_004858134.1, 262 aa)
  a (3R)-hydroxyacyl-[ACP] + UDP-N-acetyl-alpha-D-glucosamine = a UDP-3-O-[(3R)-3-hydroxyacyl]-N-acetyl-alpha-D-glucosamine + holo-[ACP]
- LpxC, UDP-3-O-acyl-N-acetylglucosamine deacetylase (COG0774; EC 3.5.1.108): RORB6_RS14730 (WP_004857886.1, 305 aa)
  a UDP-3-O-[(3R)-3-hydroxyacyl]-N-acetyl-alpha-D-glucosamine + H2O = a UDP-3-O-[(3R)-3-hydroxyacyl]-alpha-D-glucosamine + acetate
- LpxD, UDP-3-O-[3-hydroxymyristoyl] glucosamine N-acyltransferase (COG1044; EC 2.3.1.191): RORB6_RS07225 (WP_004861463.1, 326 aa), RORB6_RS14220 (WP_004858130.1, 341 aa)
  a UDP-3-O-[(3R)-3-hydroxyacyl]-alpha-D-glucosamine + a (3R)-hydroxyacyl-[ACP] = a UDP-2-N,3-O-bis[(3R)-3-hydroxyacyl]-alpha-D-glucosamine + holo-[ACP] + H(+)
- LpxB, Lipid A disaccharide synthetase (COG0763; EC 2.4.1.182): RORB6_RS14205 (WP_015585102.1, 382 aa)
  a lipid X + a UDP-2-N,3-O-bis[(3R)-3-hydroxyacyl]-alpha-D-glucosamine = a lipid A disaccharide + UDP + H(+)
- LpxK, Tetraacyldisaccharide-1-P 4'-kinase (Lipid A 4'-kinase) (COG1663; EC 2.7.1.130): RORB6_RS10370 (WP_015584793.1, 326 aa)
  a lipid A disaccharide + ATP = a lipid IVA + ADP + H(+)
- KdsA, 3-deoxy-D-manno-octulosonic acid (KDO) 8-phosphate synthase (COG2877; EC 2.5.1.55): RORB6_RS03830 (WP_004863512.1, 284 aa)
  D-arabinose 5-phosphate + phosphoenolpyruvate + H2O = 3-deoxy-alpha-D-manno-2-octulosonate-8-phosphate + phosphate
- KdsB, CMP-2-keto-3-deoxyoctulosonic acid synthetase (COG1212; EC 2.7.7.38): RORB6_RS10355 (WP_004860088.1, 248 aa)
  3-deoxy-alpha-D-manno-oct-2-ulosonate + CTP = CMP-3-deoxy-beta-D-manno-octulosonate + diphosphate
- KdtA, 3-deoxy-D-manno-octulosonic-acid transferase (COG1519; EC 2.4.99.12;EC 2.4.99.13): RORB6_RS19510 (WP_004868944.1, 424 aa)
  a lipid IVA + CMP-3-deoxy-beta-D-manno-octulosonate = an alpha-Kdo-(2->6)-lipid IVA + CMP + H(+); an alpha-Kdo-(2->6)-lipid IVA + CMP-3-deoxy-beta-D-manno-octulosonate = an alpha-Kdo-(2->4)-alpha-Kdo-(2->6)-lipid IVA + CMP + H(+)
- LpxP, Palmitoleoyl-ACP: Kdo2-lipid-IV acyltransferase (COG1560; EC 2.3.1.242): RORB6_RS02945 (WP_044023598.1, 328 aa), RORB6_RS08765 (WP_004860740.1, 304 aa), RORB6_RS09280 (WP_004860485.1, 306 aa)
  (9Z)-hexadecenoyl-[ACP] + alpha-Kdo-(2->4)-alpha-Kdo-(2->6)-lipid IVA (E. coli) = (9Z)-hexadecenoyl-(Kdo)2-lipid IVA (E. coli) + holo-[ACP]

Pathway or system: Lipid A biosynthesis.
